Fatty acid elongation - Vicia villosa (hairy vetch)
KEGG pathway vvo00062
Organism: Vicia villosa (hairy vetch) (Eukaryotes > Plants > Eudicots > Pea family)
Genes are placed on KEGG's reference pathway by orthology. The organism may not use every step.
Class: Metabolism > Lipid metabolism

[Reactions]
  trans-2,3-Dehydroacyl-CoA => Acyl-CoA. Acyl-CoA + NADP+ <=> trans-2,3-Dehydroacyl-CoA + NADPH + H+ (R07162, EC 1.3.1.38). Catalysed by mitochondrial enoyl-[acyl-carrier protein] reductase / trans-2-enoyl-CoA reductase: 131621444, 131653864.
  trans-Hex-2-enoyl-CoA => Hexanoyl-CoA. trans-Hex-2-enoyl-CoA + NADPH + H+ <=> Hexanoyl-CoA + NADP+ (R06985, EC 1.3.1.38). Catalysed by mitochondrial enoyl-[acyl-carrier protein] reductase / trans-2-enoyl-CoA reductase: 131621444, 131653864.
  trans-Oct-2-enoyl-CoA => Octanoyl-CoA. Octanoyl-CoA + NADP+ <=> trans-Oct-2-enoyl-CoA + NADPH + H+ (R03776, EC 1.3.1.38). Catalysed by mitochondrial enoyl-[acyl-carrier protein] reductase / trans-2-enoyl-CoA reductase: 131621444, 131653864.
  trans-Dec-2-enoyl-CoA => Decanoyl-CoA. Decanoyl-CoA + NADP+ <=> trans-Dec-2-enoyl-CoA + NADPH + H+ (R04753, EC 1.3.1.38). Catalysed by mitochondrial enoyl-[acyl-carrier protein] reductase / trans-2-enoyl-CoA reductase: 131621444, 131653864.
  2-trans-Dodecenoyl-CoA => Lauroyl-CoA. Lauroyl-CoA + NADP+ <=> 2-trans-Dodecenoyl-CoA + NADPH + H+ (R03856, EC 1.3.1.38). Catalysed by mitochondrial enoyl-[acyl-carrier protein] reductase / trans-2-enoyl-CoA reductase: 131621444, 131653864.
  trans-Tetradec-2-enoyl-CoA => Tetradecanoyl-CoA. Tetradecanoyl-CoA + NADP+ <=> trans-Tetradec-2-enoyl-CoA + NADPH + H+ (R03989, EC 1.3.1.38). Catalysed by mitochondrial enoyl-[acyl-carrier protein] reductase / trans-2-enoyl-CoA reductase: 131621444, 131653864.
  trans-Hexadec-2-enoyl-CoA => Palmitoyl-CoA. Palmitoyl-CoA + NADP+ <=> trans-Hexadec-2-enoyl-CoA + NADPH + H+ (R01278, EC 1.3.1.38). Catalysed by mitochondrial enoyl-[acyl-carrier protein] reductase / trans-2-enoyl-CoA reductase: 131621444, 131653864.
  Palmitoyl-CoA => Hexadecanoic acid. Palmitoyl-CoA + H2O <=> CoA + Hexadecanoic acid (R01274, EC 3.1.2.2). Catalysed by acyl-coenzyme A thioesterase 1/2/4: 131609611, 131614352, 131637620.
  Malonyl-CoA + Very-long-chain acyl-CoA => Very-long-chain 3-oxoacyl-CoA. Very-long-chain acyl-CoA + Malonyl-CoA <=> Very-long-chain 3-oxoacyl-CoA + CO2 + CoA (R10825, EC 2.3.1.199). Catalysed by 3-ketoacyl-CoA synthase: 131598810, 131601927, 131623520, 131624752, 131624753, 131629653, 131629654, 131631419, 131644273, 131645832, 131645834, 131645836, 131648239, 131649591, 131653354.
  Very-long-chain 3-oxoacyl-CoA => Very-long-chain (3R)-3-hydroxyacyl-CoA. Very-long-chain (3R)-3-hydroxyacyl-CoA + NADP+ <=> Very-long-chain 3-oxoacyl-CoA + NADPH + H+ (R10826, EC 1.1.1.330). Catalysed by 17beta-estradiol 17-dehydrogenase / very-long-chain 3-oxoacyl-CoA reductase: 131605763, 131661497.
  Very-long-chain (3R)-3-hydroxyacyl-CoA => Very-long-chain trans-2,3-dehydroacyl-CoA. Very-long-chain (3R)-3-hydroxyacyl-CoA <=> Very-long-chain trans-2,3-dehydroacyl-CoA + H2O (R10827, EC 4.2.1.134). Catalysed by very-long-chain (3R)-3-hydroxyacyl-CoA dehydratase: 131649380.
  Very-long-chain trans-2,3-dehydroacyl-CoA => Long-chain acyl-CoA. Very-long-chain acyl-CoA + NADP+ <=> Very-long-chain trans-2,3-dehydroacyl-CoA + NADPH + H+ (R10828, EC 1.3.1.93). Catalysed by very-long-chain enoyl-CoA reductase: 131617875.
  Long-chain acyl-CoA => Long-chain fatty acid. Long-chain acyl-CoA + H2O <=> Long-chain fatty acid + CoA (R09450, EC 3.1.2.2). Catalysed by acyl-coenzyme A thioesterase 1/2/4: 131609611, 131614352, 131637620.

[Modules complete in this genome]
  Fatty acid elongation in endoplasmic reticulum (M00415)
